Organism: Acetobacter pasteurianus NBRC 3278. Proteins placed by automatic annotation (unreviewed entries).

Sub-pathway: xanthine from guanine
Step 1 of 1: guanine deaminase (EC 3.5.4.3). Genes: guaD (NBRC3278_1239, A0A401X2W2)
  guanine + H2O + H(+) = xanthine + NH4(+) [RHEA:14665]

Pathway: guanine degradation (purine metabolism) in Acetobacter pasteurianus NBRC 3278.
